One subsystem of EMBL GEMs Lactobacillus backii TMW 1 1989, a genome-scale metabolic model of Lactobacillus backii TMW 1 1989: 9 reactions and 6 genes.
The model file names no subsystems; reactions are grouped by the subsystem or pathway that their identifiers have in BiGG, VMH, KEGG or MetaCyc, so a group may be only a fragment of its pathway.

1. Deoxycytidine kinase, EC 2.7.1.145, 2.7.1.213, 2.7.1.74
   ATP + Deoxycytidine → ADP + DCMP + H+  (cytosol)
   Genes: AYR53_RS06120

2. NAD kinase  GTP, EC 2.7.1.23
   GTP + NAD+ → GDP + H+ + NADP+  (cytosol)
   Genes: AYR53_RS11920

3. NAD kinase  dATP, EC 2.7.1.23
   DATP + NAD+ → DADP + H+ + NADP+  (cytosol)
   Genes: AYR53_RS11920

4. NAD kinase  dGTP, EC 2.7.1.23
   DGTP + NAD+ → DGDP + H+ + NADP+  (cytosol)
   Genes: AYR53_RS11920

5. NAD kinase  dCTP, EC 2.7.1.23
   DCTP + NAD+ → DCDP + H+ + NADP+  (cytosol)
   Genes: AYR53_RS11920

6. NAD kinase  dTTP, EC 2.7.1.23
   DTTP + NAD+ → DTDP + H+ + NADP+  (cytosol)
   Genes: AYR53_RS11920

7. Phosphoribosylformylglycinamidine synthase, EC 6.3.5.3
   ATP + N2-Formyl-N1-(5-phospho-D-ribosyl)glycinamide + L-Glutamine + H2O → ADP + 2-(Formamido)-N1-(5-phospho-D-ribosyl)acetamidine + L-Glutamate + 2 H+ + Phosphate  (cytosol)
   Genes: purS and purQ and purL

8. Phosphoribosylaminoimidazole synthetase, EC 6.3.3.1
   ATP + 2-(Formamido)-N1-(5-phospho-D-ribosyl)acetamidine → ADP + 5-amino-1-(5-phospho-D-ribosyl)imidazole + H+ + Phosphate  (cytosol)
   Genes: purM

9. Uricase, EC 1.7.3.3
   2 H2O + O2 + Urate → Allantoin + CO2 + Hydrogen peroxide  (cytosol)

Genes: AYR53_RS06120, AYR53_RS11920, purM, purS, purQ, purL

Subsystem: Nucleotides and nucleic acids